Clusters of the STRING functional association network
Organism: Terasakiispira papahanaumokuakeensis
Each line gives the genes, then the name.

ODC05423.1 (Flagellar M-ring protein FliF); fliE (Flagellar hook-basal body complex protein FliE); ODC04177.1 (Flagellar rod assembly protein/muramidase FlgJ); flgI (Flagellar biosynthesis protein FlgI); flgH (Flagellar basal body L-ring protein); ODC04179.1 (Flagellar basal-body rod protein FlgG); ODC04180.1 (Flagellar basal-body rod protein FlgF); ODC04181.1 (Flagellar hook protein FlgE); ODC04182.1 (Hypothetical protein); ODC04183.1 (Flagellar basal body rod protein FlgC); ODC04184.1 (Flagellar basal-body rod protein FlgB) -> Flagella basal body rod protein, and Bacterial-type flagellum basal body, distal rod
ODC04177.1 (Flagellar rod assembly protein/muramidase FlgJ); ODC04179.1 (Flagellar basal-body rod protein FlgG); ODC04180.1 (Flagellar basal-body rod protein FlgF); ODC04182.1 (Hypothetical protein); ODC04183.1 (Flagellar basal body rod protein FlgC); ODC04184.1 (Flagellar basal-body rod protein FlgB) -> Flagella basal body rod protein, and Mannosyl-glycoprotein endo-beta-N-acetylglucosaminidase
ODC05422.1 (Flagellar motor switch protein FliN); ODC04149.1 (Flagellar motor switch protein FliM); ODC04153.1 (Flagellar protein export ATPase FliI); ODC04154.1 (Hypothetical protein); ODC04155.1 (Flagellar motor switch protein FliG) -> Cytoskeletal motor activity
flhA (Flagellar biosynthesis protein FlhA); flhB (Flagellar biosynthesis protein FlhB); ODC04146.1 (Flagellar biosynthetic protein FliR); fliQ (Flagellar export apparatus protein FliQ); fliP (Flagellar biosynthetic protein FliP) -> Bacterial flagellum protein export, and Bacterial-type flagellum assembly
BFW38_12165 (Integrase); ODC04170.1 (Hypothetical protein); ODC04171.1 (Flagellar export chaperone FliS); ODC04175.1 (Flagellar hook-associated protein 3); ODC04176.1 (Flagellar hook-associated protein FlgK) -> Bacterial-type flagellum hook, and Flagellar protein FliS
ODC03466.1 (Sodium:proton antiporter); ODC03467.1 (Hypothetical protein); ODC03632.1 (Hypothetical protein); ODC05372.1 (Hypothetical protein); ODC04062.1 (Cation transporter); ODC04943.1 (Hypothetical protein) -> Mixed, incl. Cation efflux family, and Citrate transporter-like domain
ODC02249.1 (Pilin); ODC02250.1 (Hypothetical protein); ODC02251.1 (Flp pilus assembly protein CpaB); ODC05078.1 (Type II and III secretion system protein); ODC05079.1 (Hypothetical protein); ODC02252.1 (Hypothetical protein); ODC05080.1 (Pilus assembly protein CpaF); ODC05081.1 (Hypothetical protein); ODC02253.1 (Pilus assembly protein); ODC02254.1 (Hypothetical protein); ODC02255.1 (Hypothetical protein); ODC02256.1 (Hypothetical protein) -> Mixed, incl. Negative regulation by symbiont of host apoptotic process, and Type II secretion system (T2SS), protein F
ODC02250.1 (Hypothetical protein); ODC02251.1 (Flp pilus assembly protein CpaB); ODC05078.1 (Type II and III secretion system protein); ODC02252.1 (Hypothetical protein); ODC05080.1 (Pilus assembly protein CpaF); ODC05081.1 (Hypothetical protein); ODC02253.1 (Pilus assembly protein) -> Mixed, incl. Type II secretion system (T2SS), protein F, and Type IV leader peptidase family
ODC02450.1 (Hypothetical protein); ODC02452.1 (RNA-binding transcriptional accessory protein); ODC05123.1 (Hypothetical protein); ODC02520.1 (Hypothetical protein); ODC03421.1 (Hypothetical protein) -> Mixed, incl. Cyclic-nucleotide phosphodiesterase activity, and RuvA domain 2-like
ODC04492.1 (Hypothetical protein); ODC05476.1 (Hypothetical protein); ODC05477.1 (Hypothetical protein); aceK (Bifunctional isocitrate dehydrogenase kinase/phosphatase); ODC04494.1 (SAM-dependent methyltransferase); ODC04495.1 (Hypothetical protein); ODC04497.1 (Hypothetical protein) -> Mixed, incl. Protein phosphatase, and Putative methyltransferase
ODC02174.1 (Hypothetical protein); ODC02175.1 (Hypothetical protein); ODC02408.1 (Hypothetical protein); ODC02481.1 (Hypothetical protein); ODC02556.1 (Hypothetical protein); ODC02557.1 (Hypothetical protein); ODC05144.1 (Hypothetical protein); ODC02870.1 (Hypothetical protein); ODC02871.1 (Hypothetical protein); ODC02872.1 (Hypothetical protein); ODC02879.1 (Hypothetical protein); ODC05174.1 (Hypothetical protein); ODC02890.1 (Hypothetical protein); ODC02954.1 (Hypothetical protein); ODC02963.1 (DNA replication terminus site-binding protein); ODC05206.1 (Cro/Cl family transcriptional regulator); ODC03085.1 (Hypothetical protein); ODC05217.1 (Preprotein translocase subunit SecA); ODC03287.1 (Hypothetical protein); ODC03301.1 (Hypothetical protein); ODC03377.1 (Hypothetical protein); ODC03378.1 (Hypothetical protein); ODC03379.1 (Hypothetical protein); ODC03393.1 (Hypothetical protein); ODC03395.1 (Hypothetical protein); ODC03396.1 (Hypothetical protein); ODC05305.1 (Hypothetical protein); ODC03592.1 (Hypothetical protein); ODC03643.1 (Hypothetical protein); ODC03672.1 (Serine/threonine protein kinase); ODC03822.1 (Hypothetical protein); ODC03884.1 (Hypothetical protein); ODC03922.1 (Hypothetical protein); ODC03945.1 (Hypothetical protein); ODC03946.1 (Hypothetical protein); ODC03953.1 (Serine-type D-Ala-D-Ala carboxypeptidase); ODC03973.1 (Hypothetical protein); ODC03976.1 (Hypothetical protein); ODC04004.1 (Hypothetical protein); ODC05393.1 (Hypothetical protein); ODC05408.1 (TetR family transcriptional regulator); ODC05418.1 (Hypothetical protein); ODC04138.1 (Cobalamin biosynthesis protein CobQ); ODC04227.1 (Hypothetical protein); ODC04231.1 (Hypothetical protein); ODC04369.1 (Hypothetical protein); ODC04411.1 (Hypothetical protein); ODC04488.1 (Hypothetical protein); ODC04626.1 (Hypothetical protein); ODC04672.1 (Hypothetical protein); ODC05512.1 (Hypothetical protein); ODC04699.1 (Hypothetical protein); ODC04807.1 (Hypothetical protein); ODC04808.1 (Deoxyguanosinetriphosphate triphosphohydrolase); ODC04843.1 (Hypothetical protein); ODC04908.1 (TIGR02444 family protein); ODC04951.1 (Hypothetical protein); ODC05039.1 (Hypothetical protein); ODC05052.1 (Hypothetical protein) -> Mixed, incl. Signal, and Metal dependent phosphohydrolases with conserved HD motif.
ODC02175.1 (Hypothetical protein); ODC02481.1 (Hypothetical protein); ODC02556.1 (Hypothetical protein); ODC02557.1 (Hypothetical protein); ODC05174.1 (Hypothetical protein); ODC02890.1 (Hypothetical protein); ODC02954.1 (Hypothetical protein); ODC05206.1 (Cro/Cl family transcriptional regulator); ODC03085.1 (Hypothetical protein); ODC03287.1 (Hypothetical protein); ODC03393.1 (Hypothetical protein); ODC03395.1 (Hypothetical protein); ODC03396.1 (Hypothetical protein); ODC05305.1 (Hypothetical protein); ODC03592.1 (Hypothetical protein); ODC03643.1 (Hypothetical protein); ODC03822.1 (Hypothetical protein); ODC03884.1 (Hypothetical protein); ODC03922.1 (Hypothetical protein); ODC03953.1 (Serine-type D-Ala-D-Ala carboxypeptidase); ODC03973.1 (Hypothetical protein); ODC03976.1 (Hypothetical protein); ODC04004.1 (Hypothetical protein); ODC05393.1 (Hypothetical protein); ODC05408.1 (TetR family transcriptional regulator); ODC05418.1 (Hypothetical protein); ODC04138.1 (Cobalamin biosynthesis protein CobQ); ODC04227.1 (Hypothetical protein); ODC04411.1 (Hypothetical protein); ODC04672.1 (Hypothetical protein); ODC05512.1 (Hypothetical protein); ODC04807.1 (Hypothetical protein); ODC04808.1 (Deoxyguanosinetriphosphate triphosphohydrolase); ODC04843.1 (Hypothetical protein); ODC04908.1 (TIGR02444 family protein); ODC04951.1 (Hypothetical protein) -> Mixed, incl. Signal, and dGTP catabolic process
ODC02175.1 (Hypothetical protein); ODC02481.1 (Hypothetical protein); ODC02556.1 (Hypothetical protein); ODC02557.1 (Hypothetical protein); ODC05174.1 (Hypothetical protein); ODC02890.1 (Hypothetical protein); ODC02954.1 (Hypothetical protein); ODC03085.1 (Hypothetical protein); ODC03287.1 (Hypothetical protein); ODC05305.1 (Hypothetical protein); ODC03592.1 (Hypothetical protein); ODC03643.1 (Hypothetical protein); ODC03822.1 (Hypothetical protein); ODC03884.1 (Hypothetical protein); ODC03922.1 (Hypothetical protein); ODC03953.1 (Serine-type D-Ala-D-Ala carboxypeptidase); ODC03973.1 (Hypothetical protein); ODC03976.1 (Hypothetical protein); ODC04004.1 (Hypothetical protein); ODC05393.1 (Hypothetical protein); ODC05418.1 (Hypothetical protein); ODC04138.1 (Cobalamin biosynthesis protein CobQ); ODC04227.1 (Hypothetical protein); ODC04411.1 (Hypothetical protein); ODC04672.1 (Hypothetical protein); ODC05512.1 (Hypothetical protein); ODC04807.1 (Hypothetical protein); ODC04808.1 (Deoxyguanosinetriphosphate triphosphohydrolase); ODC04908.1 (TIGR02444 family protein); ODC04951.1 (Hypothetical protein) -> Mixed, incl. Carboxypeptidase activity, and Signal
ODC02175.1 (Hypothetical protein); ODC02556.1 (Hypothetical protein); ODC02557.1 (Hypothetical protein); ODC05174.1 (Hypothetical protein); ODC02954.1 (Hypothetical protein); ODC03287.1 (Hypothetical protein); ODC03592.1 (Hypothetical protein); ODC03643.1 (Hypothetical protein); ODC03822.1 (Hypothetical protein); ODC03884.1 (Hypothetical protein); ODC03922.1 (Hypothetical protein); ODC03953.1 (Serine-type D-Ala-D-Ala carboxypeptidase); ODC03973.1 (Hypothetical protein); ODC04004.1 (Hypothetical protein); ODC05418.1 (Hypothetical protein); ODC04138.1 (Cobalamin biosynthesis protein CobQ); ODC04227.1 (Hypothetical protein); ODC04411.1 (Hypothetical protein); ODC04672.1 (Hypothetical protein); ODC05512.1 (Hypothetical protein); ODC04908.1 (TIGR02444 family protein); ODC04951.1 (Hypothetical protein) -> Mostly uncharacterized, incl. Carboxypeptidase activity, and Von Willebrand factor, type A
ODC02175.1 (Hypothetical protein); ODC02556.1 (Hypothetical protein); ODC02557.1 (Hypothetical protein); ODC02954.1 (Hypothetical protein); ODC03287.1 (Hypothetical protein); ODC03592.1 (Hypothetical protein); ODC03643.1 (Hypothetical protein); ODC03884.1 (Hypothetical protein); ODC03922.1 (Hypothetical protein); ODC03973.1 (Hypothetical protein); ODC04004.1 (Hypothetical protein); ODC05418.1 (Hypothetical protein); ODC04138.1 (Cobalamin biosynthesis protein CobQ); ODC04227.1 (Hypothetical protein); ODC04672.1 (Hypothetical protein); ODC05512.1 (Hypothetical protein); ODC04951.1 (Hypothetical protein) -> Mostly uncharacterized, incl. Von Willebrand factor, type A, and Metal transport protein CbiM/NikMN
ODC02556.1 (Hypothetical protein); ODC02557.1 (Hypothetical protein); ODC03287.1 (Hypothetical protein); ODC05418.1 (Hypothetical protein); ODC04138.1 (Cobalamin biosynthesis protein CobQ); ODC04227.1 (Hypothetical protein); ODC04951.1 (Hypothetical protein) -> Mixed, incl. Metal transport protein CbiM/NikMN, and Cellulose biosynthesis protein BcsQ
ODC02954.1 (Hypothetical protein); ODC03592.1 (Hypothetical protein); ODC04004.1 (Hypothetical protein); ODC04672.1 (Hypothetical protein); ODC05512.1 (Hypothetical protein) -> Response to antibiotic, and Signal
ODC05174.1 (Hypothetical protein); ODC03822.1 (Hypothetical protein); ODC03953.1 (Serine-type D-Ala-D-Ala carboxypeptidase); ODC04411.1 (Hypothetical protein); ODC04908.1 (TIGR02444 family protein) -> Carboxypeptidase activity, and Cell morphogenesis
ODC02481.1 (Hypothetical protein); ODC02890.1 (Hypothetical protein); ODC03085.1 (Hypothetical protein); ODC05305.1 (Hypothetical protein); ODC03976.1 (Hypothetical protein); ODC05393.1 (Hypothetical protein); ODC04807.1 (Hypothetical protein); ODC04808.1 (Deoxyguanosinetriphosphate triphosphohydrolase) -> Mixed, incl. NodB homology domain, and dGTP catabolic process
gatB (aspartyl/glutamyl-tRNA amidotransferase subunit B); gatA (aspartyl/glutamyl-tRNA amidotransferase subunit A); gatC (asparaginyl/glutamyl-tRNA amidotransferase subunit C); ODC02803.1 (Amidase); aspS (aspartate--tRNA ligase) -> glutaminyl-tRNA synthase (glutamine-hydrolyzing) activity, and Auxin metabolic process
ODC02174.1 (Hypothetical protein); ODC02408.1 (Hypothetical protein); ODC05144.1 (Hypothetical protein); ODC02870.1 (Hypothetical protein); ODC02871.1 (Hypothetical protein); ODC02872.1 (Hypothetical protein); ODC02879.1 (Hypothetical protein); ODC02963.1 (DNA replication terminus site-binding protein); ODC05217.1 (Preprotein translocase subunit SecA); ODC03301.1 (Hypothetical protein); ODC03672.1 (Serine/threonine protein kinase); ODC03945.1 (Hypothetical protein); ODC03946.1 (Hypothetical protein); ODC04231.1 (Hypothetical protein); ODC04369.1 (Hypothetical protein); ODC04488.1 (Hypothetical protein); ODC04626.1 (Hypothetical protein); ODC04699.1 (Hypothetical protein); ODC05039.1 (Hypothetical protein); ODC05052.1 (Hypothetical protein) -> Mostly uncharacterized, incl. Protein kinase domain, and Esterase, PHB depolymerase
ODC02174.1 (Hypothetical protein); ODC02408.1 (Hypothetical protein); ODC05144.1 (Hypothetical protein); ODC02879.1 (Hypothetical protein); ODC02963.1 (DNA replication terminus site-binding protein); ODC03301.1 (Hypothetical protein); ODC03945.1 (Hypothetical protein); ODC03946.1 (Hypothetical protein); ODC04231.1 (Hypothetical protein); ODC04369.1 (Hypothetical protein); ODC04488.1 (Hypothetical protein); ODC05039.1 (Hypothetical protein); ODC05052.1 (Hypothetical protein) -> Mostly uncharacterized, incl. LexA-binding, inner membrane-associated putative hydrolase, and Sel1 repeat
ODC02174.1 (Hypothetical protein); ODC02408.1 (Hypothetical protein); ODC05144.1 (Hypothetical protein); ODC02963.1 (DNA replication terminus site-binding protein); ODC04231.1 (Hypothetical protein); ODC05039.1 (Hypothetical protein) -> Mixed, incl. Sel1 repeat, and Single-stranded RNA binding
ODC03301.1 (Hypothetical protein); ODC03945.1 (Hypothetical protein); ODC03946.1 (Hypothetical protein); ODC04369.1 (Hypothetical protein); ODC04488.1 (Hypothetical protein) -> Mixed, incl. LexA-binding, inner membrane-associated putative hydrolase, and Chromosome segregation
ODC05107.1 (Hypothetical protein); ODC02440.1 (Porin); ODC05142.1 (ABC transporter maintaining outer membrane lipid asymmetry); ODC05143.1 (ABC transporter permease); ODC02673.1 (Outer membrane lipid asymmetry maintenance protein MlaD); ODC02674.1 (Hypothetical protein); ODC02675.1 (Hypothetical protein); ODC02676.1 (Cell division protein BolA); ODC02758.1 (Hypothetical protein); ODC02759.1 (Hypothetical protein); ODC02961.1 (ApbE family protein); ODC03087.1 (Hypothetical protein); ODC03088.1 (Hypothetical protein); ODC05214.1 (Hypothetical protein); ODC03623.1 (Hypothetical protein); ODC03624.1 (Hypothetical protein); sstT (Serine/threonine transporter SstT); ODC03686.1 (tRNA hydroxylase); ODC03687.1 (Hypothetical protein); ODC03774.1 (Hypothetical protein); ODC03775.1 (Hypothetical protein); ODC05378.1 (Hypothetical protein); ODC03986.1 (Hypothetical protein); ODC05535.1 (Hypothetical protein); ODC04962.1 (Hypothetical protein) -> Mixed, incl. Phospholipid transport, and STAS domain superfamily
ODC05107.1 (Hypothetical protein); ODC02758.1 (Hypothetical protein); ODC02759.1 (Hypothetical protein); ODC02961.1 (ApbE family protein); ODC03088.1 (Hypothetical protein); ODC05214.1 (Hypothetical protein); ODC03623.1 (Hypothetical protein); ODC03624.1 (Hypothetical protein); sstT (Serine/threonine transporter SstT); ODC03686.1 (tRNA hydroxylase); ODC03687.1 (Hypothetical protein); ODC03774.1 (Hypothetical protein); ODC03775.1 (Hypothetical protein); ODC05378.1 (Hypothetical protein); ODC03986.1 (Hypothetical protein); ODC04962.1 (Hypothetical protein) -> Mostly uncharacterized, incl. Positive regulation of RNA biosynthetic process, and YgfB-like
ODC05107.1 (Hypothetical protein); ODC02758.1 (Hypothetical protein); ODC02759.1 (Hypothetical protein); ODC02961.1 (ApbE family protein); ODC03088.1 (Hypothetical protein); ODC05214.1 (Hypothetical protein); ODC03774.1 (Hypothetical protein); ODC03775.1 (Hypothetical protein); ODC05378.1 (Hypothetical protein); ODC03986.1 (Hypothetical protein); ODC04962.1 (Hypothetical protein) -> Mixed, incl. Positive regulation of RNA biosynthetic process, and YgfB-like
ODC05107.1 (Hypothetical protein); ODC02961.1 (ApbE family protein); ODC03088.1 (Hypothetical protein); ODC05214.1 (Hypothetical protein); ODC04962.1 (Hypothetical protein) -> Mixed, incl. STAS domain, and Protein flavinylation
ODC05142.1 (ABC transporter maintaining outer membrane lipid asymmetry); ODC05143.1 (ABC transporter permease); ODC02673.1 (Outer membrane lipid asymmetry maintenance protein MlaD); ODC02674.1 (Hypothetical protein); ODC02675.1 (Hypothetical protein) -> Phospholipid transport
ODC02409.1 (Hypothetical protein); ODC02535.1 (Hypothetical protein); ODC02750.1 (Hypothetical protein); ODC03919.1 (Hypothetical protein); ODC03920.1 (Hypothetical protein) -> CBS domain, and Ion channel
pyrH (UMP kinase); frr (Ribosome recycling factor); uppS (Di-trans,poly-cis-decaprenylcistransferase); ODC04239.1 (Phosphatidate cytidylyltransferase); ODC04241.1 (RIP metalloprotease RseP) -> Mixed, incl. De novo CTP biosynthetic process, and CDP-diacylglycerol metabolic process
ODC03417.1 (MFS transporter); ODC04272.1 (Drug/metabolite transporter); ODC04273.1 (Hypothetical protein); ODC04276.1 (Histidine kinase); ODC04277.1 (Hypothetical protein); ODC04516.1 (Hypothetical protein) -> Mixed, incl. CorA, cytoplasmic domain, and Aromatic amino acid transport
ODC02257.1 (Hypothetical protein); ODC02258.1 (Hypothetical protein); ODC05085.1 (Transporter); ODC02259.1 (Hypothetical protein); ODC02308.1 (Transporter); ODC02515.1 (Hypothetical protein); ODC02516.1 (Efflux transporter periplasmic adaptor subunit); ODC02517.1 (Fusaric acid resistance protein); ODC05196.1 (Hypothetical protein); ODC02993.1 (Derived by automated computational analysis using gene prediction meth); ODC05197.1 (1,4-alpha-glucan branching protein); ODC02995.1 (Hypothetical protein); mltG (Aminodeoxychorismate lyase); tmk (dTMP kinase); ODC02997.1 (Hydrolase TatD); ODC02998.1 (TetR family transcriptional regulator); ODC02999.1 (Hypothetical protein); ODC05219.1 (Hypothetical protein); ODC03102.1 (Two-component system response regulator); ODC03103.1 (Acriflavine resistance protein B); ODC03104.1 (Hypothetical protein); ODC05220.1 (Hypothetical protein); ODC03151.1 (Hypothetical protein); ODC05232.1 (Bcr/CflA family drug resistance efflux transporter); ODC05283.1 (RND transporter); macB (Macrolide ABC transporter permease/ATP-binding protein MacB); ODC03476.1 (Efflux transporter periplasmic adaptor subunit); ODC05403.1 (Efflux transporter periplasmic adaptor subunit); ODC04078.1 (Multidrug efflux RND transporter permease subunit); ODC04084.1 (Hypothetical protein); ODC04085.1 (Derived by automated computational analysis using gene prediction meth); emrB (Multidrug resistance protein B); ODC05409.1 (Hypothetical protein); ODC04100.1 (YigZ family protein); ODC04295.1 (Multidrug transporter AcrB); ODC05442.1 (Hypothetical protein); ODC04296.1 (Hypothetical protein); ODC04385.1 (Hypothetical protein); ODC04393.1 (MFS transporter); ODC04698.1 (Hypothetical protein); BFW38_16100 (GTP cyclohydrolase II); ODC04824.1 (Peptidase); ODC04825.1 (Hypothetical protein); ODC04826.1 (Hypothetical protein); ODC04869.1 (RND transporter); ODC04870.1 (Efflux transporter periplasmic adaptor subunit); ODC05021.1 (Hypothetical protein); ODC05022.1 (Hypothetical protein); ODC05023.1 (ABC transporter); ODC05024.1 (Secretion protein HylD); ODC05027.1 (Tryptophan synthase subunit beta like protein); ODC05028.1 (Diguanylate phosphodiesterase, EAL domain protein); ODC05029.1 (Transglutaminase); ODC05054.1 (Acriflavin resistance protein); ODC05055.1 (Hypothetical protein) -> Mixed, incl. HlyD family secretion protein, and Outer membrane efflux protein
ODC02257.1 (Hypothetical protein); ODC02258.1 (Hypothetical protein); ODC05085.1 (Transporter); ODC02259.1 (Hypothetical protein); ODC02308.1 (Transporter); ODC02515.1 (Hypothetical protein); ODC02516.1 (Efflux transporter periplasmic adaptor subunit); ODC02517.1 (Fusaric acid resistance protein); ODC05219.1 (Hypothetical protein); ODC03102.1 (Two-component system response regulator); ODC03103.1 (Acriflavine resistance protein B); ODC03104.1 (Hypothetical protein); ODC05220.1 (Hypothetical protein); ODC03151.1 (Hypothetical protein); ODC05232.1 (Bcr/CflA family drug resistance efflux transporter); ODC05283.1 (RND transporter); macB (Macrolide ABC transporter permease/ATP-binding protein MacB); ODC03476.1 (Efflux transporter periplasmic adaptor subunit); ODC05403.1 (Efflux transporter periplasmic adaptor subunit); ODC04078.1 (Multidrug efflux RND transporter permease subunit); ODC04084.1 (Hypothetical protein); ODC04085.1 (Derived by automated computational analysis using gene prediction meth); emrB (Multidrug resistance protein B); ODC05409.1 (Hypothetical protein); ODC04100.1 (YigZ family protein); ODC04295.1 (Multidrug transporter AcrB); ODC05442.1 (Hypothetical protein); ODC04296.1 (Hypothetical protein); ODC04385.1 (Hypothetical protein); ODC04393.1 (MFS transporter); ODC04698.1 (Hypothetical protein); BFW38_16100 (GTP cyclohydrolase II); ODC04824.1 (Peptidase); ODC04825.1 (Hypothetical protein); ODC04826.1 (Hypothetical protein); ODC04869.1 (RND transporter); ODC04870.1 (Efflux transporter periplasmic adaptor subunit); ODC05021.1 (Hypothetical protein); ODC05022.1 (Hypothetical protein); ODC05023.1 (ABC transporter); ODC05024.1 (Secretion protein HylD); ODC05027.1 (Tryptophan synthase subunit beta like protein); ODC05028.1 (Diguanylate phosphodiesterase, EAL domain protein); ODC05029.1 (Transglutaminase); ODC05054.1 (Acriflavin resistance protein); ODC05055.1 (Hypothetical protein) -> Mixed, incl. HlyD family secretion protein, and Outer membrane efflux protein
ODC02257.1 (Hypothetical protein); ODC02258.1 (Hypothetical protein); ODC05085.1 (Transporter); ODC02259.1 (Hypothetical protein); ODC05219.1 (Hypothetical protein); ODC03102.1 (Two-component system response regulator); ODC03103.1 (Acriflavine resistance protein B); ODC03104.1 (Hypothetical protein); ODC05220.1 (Hypothetical protein); ODC05283.1 (RND transporter); macB (Macrolide ABC transporter permease/ATP-binding protein MacB); ODC03476.1 (Efflux transporter periplasmic adaptor subunit); ODC05403.1 (Efflux transporter periplasmic adaptor subunit); ODC04078.1 (Multidrug efflux RND transporter permease subunit); ODC04295.1 (Multidrug transporter AcrB); ODC05442.1 (Hypothetical protein); ODC04296.1 (Hypothetical protein); ODC04385.1 (Hypothetical protein); ODC04698.1 (Hypothetical protein); BFW38_16100 (GTP cyclohydrolase II); ODC04824.1 (Peptidase); ODC04825.1 (Hypothetical protein); ODC04826.1 (Hypothetical protein); ODC04869.1 (RND transporter); ODC04870.1 (Efflux transporter periplasmic adaptor subunit); ODC05021.1 (Hypothetical protein); ODC05022.1 (Hypothetical protein); ODC05023.1 (ABC transporter); ODC05024.1 (Secretion protein HylD); ODC05027.1 (Tryptophan synthase subunit beta like protein); ODC05028.1 (Diguanylate phosphodiesterase, EAL domain protein); ODC05029.1 (Transglutaminase); ODC05054.1 (Acriflavin resistance protein); ODC05055.1 (Hypothetical protein) -> Mixed, incl. HlyD family secretion protein, and Outer membrane efflux protein
ODC02257.1 (Hypothetical protein); ODC02258.1 (Hypothetical protein); ODC05085.1 (Transporter); ODC02259.1 (Hypothetical protein); ODC05219.1 (Hypothetical protein); ODC03102.1 (Two-component system response regulator); ODC03103.1 (Acriflavine resistance protein B); ODC03104.1 (Hypothetical protein); ODC05220.1 (Hypothetical protein); ODC05283.1 (RND transporter); macB (Macrolide ABC transporter permease/ATP-binding protein MacB); ODC03476.1 (Efflux transporter periplasmic adaptor subunit); ODC05403.1 (Efflux transporter periplasmic adaptor subunit); ODC04078.1 (Multidrug efflux RND transporter permease subunit); ODC04295.1 (Multidrug transporter AcrB); ODC05442.1 (Hypothetical protein); ODC04296.1 (Hypothetical protein); ODC04385.1 (Hypothetical protein); ODC04698.1 (Hypothetical protein); BFW38_16100 (GTP cyclohydrolase II); ODC04824.1 (Peptidase); ODC04825.1 (Hypothetical protein); ODC04826.1 (Hypothetical protein); ODC04869.1 (RND transporter); ODC04870.1 (Efflux transporter periplasmic adaptor subunit); ODC05054.1 (Acriflavin resistance protein); ODC05055.1 (Hypothetical protein) -> Mixed, incl. HlyD family secretion protein, and Acriflavin resistance protein
ODC02257.1 (Hypothetical protein); ODC02258.1 (Hypothetical protein); ODC05085.1 (Transporter); ODC02259.1 (Hypothetical protein); ODC05219.1 (Hypothetical protein); ODC03102.1 (Two-component system response regulator); ODC03103.1 (Acriflavine resistance protein B); ODC03104.1 (Hypothetical protein); ODC05220.1 (Hypothetical protein); ODC05283.1 (RND transporter); macB (Macrolide ABC transporter permease/ATP-binding protein MacB); ODC03476.1 (Efflux transporter periplasmic adaptor subunit); ODC05403.1 (Efflux transporter periplasmic adaptor subunit); ODC04078.1 (Multidrug efflux RND transporter permease subunit); ODC04295.1 (Multidrug transporter AcrB); ODC05442.1 (Hypothetical protein); ODC04296.1 (Hypothetical protein); ODC04385.1 (Hypothetical protein); ODC04869.1 (RND transporter); ODC04870.1 (Efflux transporter periplasmic adaptor subunit); ODC05054.1 (Acriflavin resistance protein); ODC05055.1 (Hypothetical protein) -> Mixed, incl. RND efflux pump, membrane fusion protein, and Acriflavin resistance protein
